# Fructose and mannose metabolism - Erwinia tasmaniensis
KEGG pathway eta00051
Organism: Erwinia tasmaniensis (Prokaryotes > Bacteria > Enterobacteria > Erwinia)
Genes are placed on KEGG's reference pathway by orthology. The organism may not use every step.
Class: Metabolism > Carbohydrate metabolism

Reactions:
* D-Fructose => D-Fructose 6-phosphate. ATP + D-Fructose <=> ADP + D-Fructose 6-phosphate (R00760, EC 2.7.1.4). Catalysed by fructokinase: scrK (ETA_18680).
* D-Fructose 6-phosphate => D-Fructose 1,6-bisphosphate. ATP + D-Fructose 6-phosphate <=> ADP + D-Fructose 1,6-bisphosphate (R00756, EC 2.7.1.11). Catalysed by 6-phosphofructokinase 1: pfkA (ETA_00980).
* D-Fructose 1,6-bisphosphate => D-Fructose 6-phosphate. D-Fructose 1,6-bisphosphate + H2O <=> D-Fructose 6-phosphate + Orthophosphate (R00762, EC 3.1.3.11). Catalysed by fructose-1,6-bisphosphatase II: glpX (ETA_01120); fructose-1,6-bisphosphatase I: fbp (ETA_29370).
* D-Fructose 1,6-bisphosphate <=> D-Glyceraldehyde 3-phosphate. D-Fructose 1,6-bisphosphate <=> Glycerone phosphate + D-Glyceraldehyde 3-phosphate (R01068, EC 4.1.2.13). Catalysed by fructose-bisphosphate aldolase, class II: fba (ETA_28130).
* D-Glyceraldehyde 3-phosphate <=> Glycerone phosphate (R01015, EC 5.3.1.1). Catalysed by triosephosphate isomerase (TIM): tpiA (ETA_01060).
* D-Fructose 1-phosphate <=> Glycerone phosphate + D-Glyceraldehyde (R02568, EC 4.1.2.13). Catalysed by fructose-bisphosphate aldolase, class II: fba.
* D-Fructose 1-phosphate => D-Fructose 1,6-bisphosphate. ATP + D-Fructose 1-phosphate <=> ADP + D-Fructose 1,6-bisphosphate (R13203, EC 2.7.1.56). Catalysed by 1-phosphofructokinase: fruK (ETA_12750).
* D-Fructose => D-Fructose 1-phosphate. Protein N(pi)-phospho-L-histidine + D-Fructose <=> Protein histidine + D-Fructose 1-phosphate (R03232, EC 2.7.1.202). Catalysed by fructose PTS system EIIBC or EIIC component: fruA (ETA_12760).
* 2-(alpha-D-Mannosyl)-3-phosphoglycerate => 2-O-(alpha-D-Mannosyl)-D-glycerate. 2-(alpha-D-Mannosyl)-3-phosphoglycerate + H2O <=> 2-O-(alpha-D-Mannosyl)-D-glycerate + Orthophosphate (R05790, EC 3.1.3.70). Catalysed by mannosyl-3-phosphoglycerate phosphatase: yedP (ETA_20040).
* D-Sorbitol <=> D-Fructose. D-Sorbitol + NAD+ <=> D-Fructose + NADH + H+ (R00875, EC 1.1.1.14). Catalysed by L-iditol 2-dehydrogenase: ETA_29000.
* D-Mannitol 1-phosphate <=> D-Fructose 6-phosphate. D-Mannitol 1-phosphate + NAD+ <=> D-Fructose 6-phosphate + NADH + H+ (R00758, EC 1.1.1.17). Catalysed by mannitol-1-phosphate 5-dehydrogenase: mtlD (ETA_34190).
* Mannitol <=> D-Fructose. Mannitol + NAD+ <=> D-Fructose + NADH + H+ (R00868, EC 1.1.1.11). Catalysed by D-arabinitol 4-dehydrogenase: dalD (ETA_34090).
* D-Mannitol 1-phosphate <=> Mannitol. D-Mannitol 1-phosphate + H2O <=> Mannitol + Orthophosphate (R02167, EC 3.1.3.22). Catalysed by mannitol-1-/sugar-/sorbitol-6-phosphatase: ETA_11960; mannitol-1-/sugar-/sorbitol-6-/2-deoxyglucose-6-phosphatase: yniC (ETA_18460).
* Mannitol => D-Mannitol 1-phosphate. Protein N(pi)-phospho-L-histidine + Mannitol <=> Protein histidine + D-Mannitol 1-phosphate (R02704, EC 2.7.1.197). Catalysed by mannitol PTS system EIICBA or EIICB component: mtlA (ETA_34180).
